Peptidoglycan biosynthesis in Amycolatopsis pithecellobii

Class: Cell wall biogenesis. Proteins placed by automatic annotation (unreviewed entries).

Member: D-alanine--D-alanine ligase (EC 6.3.2.4). Genes: ddl (GKO32_01085, A0A6N7YUP7), ddl (GKO32_15505, A0A6N7Z1Q6), ddl (GKO32_19530, A0A6N7Z5U6)
  2 D-alanine + ATP = D-alanyl-D-alanine + ADP + phosphate + H(+) [RHEA:11224]
Member: UDP-N-acetylmuramate dehydrogenase (EC 1.3.1.98). Genes: murB (GKO32_22420, A0A6N7Z6S1)
  UDP-N-acetyl-alpha-D-muramate + NADP(+) = UDP-N-acetyl-3-O-(1-carboxyvinyl)-alpha-D-glucosamine + NADPH + H(+) [RHEA:12248]
Member: glutamate racemase (EC 5.1.1.3). Genes: murI (GKO32_26420, A0A6N7Z826)
  L-glutamate = D-glutamate [RHEA:12813]
Member: UDP-N-acetylmuramoyl-L-alanine--D-glutamate ligase (EC 6.3.2.9). Genes: murD (GKO32_34545, A0A6N7ZBH6)
  UDP-N-acetyl-alpha-D-muramoyl-L-alanine + D-glutamate + ATP = UDP-N-acetyl-alpha-D-muramoyl-L-alanyl-D-glutamate + ADP + phosphate + H(+) [RHEA:16429]
Member: UDP-N-acetylglucosamine 1-carboxyvinyltransferase (EC 2.5.1.7). Genes: murA (GKO32_06580, A0A6N7Z1D0)
  phosphoenolpyruvate + UDP-N-acetyl-alpha-D-glucosamine = UDP-N-acetyl-3-O-(1-carboxyvinyl)-alpha-D-glucosamine + phosphate [RHEA:18681]
Member: UDP-N-acetylmuramate--L-alanine ligase (EC 6.3.2.8). Genes: murC (GKO32_34560, A0A6N7ZBG3)
  UDP-N-acetyl-alpha-D-muramate + L-alanine + ATP = UDP-N-acetyl-alpha-D-muramoyl-L-alanine + ADP + phosphate + H(+) [RHEA:23372]
Member: UDP-N-acetylmuramoyl-L-alanyl-D-glutamate--2,6-diaminopimelate ligase (EC 6.3.2.13). Genes: murE (GKO32_34530, A0A6N7ZBB8)
  UDP-N-acetyl-alpha-D-muramoyl-L-alanyl-D-glutamate + meso-2,6-diaminopimelate + ATP = UDP-N-acetyl-alpha-D-muramoyl-L-alanyl-gamma-D-glutamyl-meso-2,6-diaminopimelate + ADP + phosphate + H(+) [RHEA:23676]
Member: UDP-N-acetylmuramoyl-tripeptide--D-alanyl-D-alanine ligase (EC 6.3.2.10). Genes: murF (GKO32_34535, A0A6N7ZBK4)
  D-alanyl-D-alanine + UDP-N-acetyl-alpha-D-muramoyl-L-alanyl-gamma-D-glutamyl-meso-2,6-diaminopimelate + ATP = UDP-N-acetyl-alpha-D-muramoyl-L-alanyl-gamma-D-glutamyl-meso-2,6-diaminopimeloyl-D-alanyl-D-alanine + ADP + phosphate + H(+) [RHEA:28374]
Member: phospho-N-acetylmuramoyl-pentapeptide-transferase (EC 2.7.8.13). Genes: mraY (GKO32_34540, A0A6N7ZBC5)
  UDP-N-acetyl-alpha-D-muramoyl-L-alanyl-gamma-D-glutamyl-meso-2,6-diaminopimeloyl-D-alanyl-D-alanine + di-trans,octa-cis-undecaprenyl phosphate = di-trans,octa-cis-undecaprenyl diphospho-N-acetyl-alpha-D-muramoyl-L-alanyl-D-glutamyl-meso-2,6-diaminopimeloyl-D-alanyl-D-alanine + UMP [RHEA:28386]
Member: undecaprenyldiphospho-muramoylpentapeptide beta-N-acetylglucosaminyltransferase (EC 2.4.1.227). Genes: murG (GKO32_34555, A0A6N7ZBI8)
  di-trans,octa-cis-undecaprenyl diphospho-N-acetyl-alpha-D-muramoyl-L-alanyl-D-glutamyl-meso-2,6-diaminopimeloyl-D-alanyl-D-alanine + UDP-N-acetyl-alpha-D-glucosamine = di-trans,octa-cis-undecaprenyl diphospho-[N-acetyl-alpha-D-glucosaminyl-(1->4)]-N-acetyl-alpha-D-muramoyl-L-alanyl-D-glutamyl-meso-2,6-diaminopimeloyl-D-alanyl-D-alanine + UDP + H(+) [RHEA:31227]
Member: lipid II isoglutaminyl synthase (glutamine-hydrolyzing) (EC 6.3.5.13); glutaminase (EC 3.5.1.2). Genes: gatD (GKO32_28815, A0A6N7Z8F4)
  beta-D-GlcNAc-(1->4)-Mur2Ac(oyl-L-Ala-gamma-D-Glu-L-Lys-D-Ala-D-Ala)-di-trans,octa-cis-undecaprenyl diphosphate + L-glutamine + ATP + H2O = beta-D-GlcNAc-(1->4)-Mur2Ac(oyl-L-Ala-D-isoglutaminyl-L-Lys-D-Ala-D-Ala)-di-trans,octa-cis-undecaprenyl diphosphate + L-glutamate + ADP + phosphate + H(+) [RHEA:57928]
  L-glutamine + H2O = L-glutamate + NH4(+) [RHEA:15889]
Member: lipid II isoglutaminyl synthase (glutamine-hydrolyzing) (EC 6.3.5.13). Genes: murT (GKO32_28810, A0A6N7Z653)
  beta-D-GlcNAc-(1->4)-Mur2Ac(oyl-L-Ala-gamma-D-Glu-L-Lys-D-Ala-D-Ala)-di-trans,octa-cis-undecaprenyl diphosphate + L-glutamine + ATP + H2O = beta-D-GlcNAc-(1->4)-Mur2Ac(oyl-L-Ala-D-isoglutaminyl-L-Lys-D-Ala-D-Ala)-di-trans,octa-cis-undecaprenyl diphosphate + L-glutamate + ADP + phosphate + H(+) [RHEA:57928]
  beta-D-GlcNAc-(1->4)-Mur2Ac(oyl-L-Ala-gamma-D-O-P-Glu-L-Lys-D-Ala-D-Ala)-di-trans,octa-cis-undecaprenyl diphosphate + NH4(+) = beta-D-GlcNAc-(1->4)-Mur2Ac(oyl-L-Ala-D-isoglutaminyl-L-Lys-D-Ala-D-Ala)-di-trans,octa-cis-undecaprenyl diphosphate + phosphate + H(+) [RHEA:57932]
  beta-D-GlcNAc-(1->4)-Mur2Ac(oyl-L-Ala-gamma-D-Glu-L-Lys-D-Ala-D-Ala)-di-trans,octa-cis-undecaprenyl diphosphate + ATP = beta-D-GlcNAc-(1->4)-Mur2Ac(oyl-L-Ala-gamma-D-O-P-Glu-L-Lys-D-Ala-D-Ala)-di-trans,octa-cis-undecaprenyl diphosphate + ADP [RHEA:59488]
Other members. Genes: GKO32_18885 (A0A6N7YSM0), GKO32_29310 (A0A6N7YY78), GKO32_18445 (A0A6N7Z2M1), GKO32_22430 (A0A6N7Z3W2), GKO32_30595 (A0A6N7Z988), GKO32_37110 (A0A6N7ZCZ9)
